Organism: Populus alba x Populus glandulosa

Ligands in cell-cell communication lists:
Pag.A09G000933.2.v3.1: listed by PlantPhoneDB; from orthologs
Pag.B09G000950.2.v3.1: listed by PlantPhoneDB; from orthologs

Receptor: Pag.B14G000977.1.v3.1